Carbapenem biosynthesis - Shewanella oneidensis
KEGG pathway son00332
Organism: Shewanella oneidensis (Prokaryotes > Bacteria > other Gammaproteobacteria > Shewanella)
Genes are placed on KEGG's reference pathway by orthology. The organism may not use every step.
Class: Metabolism > Biosynthesis of other secondary metabolites

Carbapenems are broad-spectrum beta-lactam antibiotics, which are often considered as the antibiotics of last resort. A naturally occurring carbapenem, thienamycin, was first discovered in Streptomyces cattleya. This diagram shows how a simple carbapenem, carbapenem-3-carboxylate, is synthesized from malonyl-CoA and pyrroline-5-carboxylate. For structurally complex carbapenems, such as thienamycin, olivanic acid, epi-thienamycin and carbapenems of the OA-6129 group, uncertainty remains about the mechanism and timing for the inversion of the C-5 carbapenam bridgehead, the desaturation of the C-2/C-3 bond and the attachment of the C-2 and C-6 side chains.

Reactions:
* L-Glutamate => L-Glutamyl 5-phosphate. ATP + L-Glutamate <=> ADP + L-Glutamyl 5-phosphate (R00239, EC 2.7.2.11). Catalysed by glutamate 5-kinase: proB (SO_1121).
* L-Glutamyl 5-phosphate => L-Glutamate 5-semialdehyde. L-Glutamate 5-semialdehyde + Orthophosphate + NADP+ <=> L-Glutamyl 5-phosphate + NADPH + H+ (R03313, EC 1.2.1.41). Catalysed by glutamate-5-semialdehyde dehydrogenase: proA (SO_1122).
